Aminoacyl-tRNA biosynthesis - Actinoplanes ianthinogenes
KEGG pathway aih00970
Organism: Actinoplanes ianthinogenes (Prokaryotes > Bacteria > Actinomycetota > Actinoplanes)
Derived from the reference map by orthology, which does not show that the pathway is active here.
Class: Genetic Information Processing > Translation

Reactions:
L-Tyrosine => L-Tyrosyl-tRNA(Tyr). ATP + L-Tyrosine + tRNA(Tyr) <=> AMP + Diphosphate + L-Tyrosyl-tRNA(Tyr) (R02918, EC 6.1.1.1). Catalysed by tyrosyl-tRNA synthetase: tyrS (Aiant_20270).
L-Alanine => L-Alanyl-tRNA. ATP + L-Alanine + tRNA(Ala) <=> AMP + Diphosphate + L-Alanyl-tRNA (R03038, EC 6.1.1.7). Catalysed by alanyl-tRNA synthetase: alaS (Aiant_21760).
L-Arginine => L-Arginyl-tRNA(Arg). ATP + L-Arginine + tRNA(Arg) <=> AMP + Diphosphate + L-Arginyl-tRNA(Arg) (R03646, EC 6.1.1.19). Catalysed by arginyl-tRNA synthetase: argS_1 (Aiant_33190), argS_2 (Aiant_57490).
L-Aspartate => L-Aspartyl-tRNA(Asn). ATP + L-Aspartate + tRNA(Asn) <=> AMP + Diphosphate + L-Aspartyl-tRNA(Asn) (R03647, EC 6.1.1.23). Catalysed by nondiscriminating aspartyl-tRNA synthetase: aspC (Aiant_58670).
L-Asparaginyl-tRNA(Asn) => L-Aspartyl-tRNA(Asn). L-Asparaginyl-tRNA(Asn) + L-Glutamate + Orthophosphate + ADP <=> L-Aspartyl-tRNA(Asn) + L-Glutamine + ATP + H2O (R04212, EC 6.3.5.6). Catalysed by aspartyl-tRNA(Asn)/glutamyl-tRNA(Gln) amidotransferase subunit A: gatA (Aiant_32240); aspartyl-tRNA(Asn)/glutamyl-tRNA(Gln) amidotransferase subunit B: gatB (Aiant_32220); aspartyl-tRNA(Asn)/glutamyl-tRNA(Gln) amidotransferase subunit C: gatC (Aiant_32250).
L-Cysteine => L-Cysteinyl-tRNA(Cys). ATP + L-Cysteine + tRNA(Cys) <=> AMP + Diphosphate + L-Cysteinyl-tRNA(Cys) (R03650, EC 6.1.1.16). Catalysed by cysteinyl-tRNA synthetase: cysS_2 (Aiant_38740).
Glutaminyl-tRNA => L-Glutamyl-tRNA(Gln). Glutaminyl-tRNA + L-Glutamate + Orthophosphate + ADP <=> L-Glutamyl-tRNA(Gln) + L-Glutamine + ATP + H2O (R03905, EC 6.3.5.7). Catalysed by aspartyl-tRNA(Asn)/glutamyl-tRNA(Gln) amidotransferase subunit A: gatA; aspartyl-tRNA(Asn)/glutamyl-tRNA(Gln) amidotransferase subunit B: gatB; aspartyl-tRNA(Asn)/glutamyl-tRNA(Gln) amidotransferase subunit C: gatC.
Glycine => Glycyl-tRNA(Gly). ATP + Glycine + tRNA(Gly) <=> AMP + Diphosphate + Glycyl-tRNA(Gly) (R03654, EC 6.1.1.14). Catalysed by glycyl-tRNA synthetase: glyQS_2 (Aiant_56560); glycyl-tRNA synthetase: glyQS_1 (Aiant_11450).
L-Histidine => L-Histidyl-tRNA(His). ATP + L-Histidine + tRNA(His) <=> AMP + Diphosphate + L-Histidyl-tRNA(His) (R03655, EC 6.1.1.21). Catalysed by histidyl-tRNA synthetase: Aiant_22240.
L-Isoleucine => L-Isoleucyl-tRNA(Ile). ATP + L-Isoleucine + tRNA(Ile) <=> AMP + Diphosphate + L-Isoleucyl-tRNA(Ile) (R03656, EC 6.1.1.5). Catalysed by isoleucyl-tRNA synthetase: ileS_1 (Aiant_07830), ileS_2 (Aiant_55730).
L-Leucine => L-Leucyl-tRNA. ATP + L-Leucine + tRNA(Leu) <=> AMP + Diphosphate + L-Leucyl-tRNA (R03657, EC 6.1.1.4). Catalysed by leucyl-tRNA synthetase: leuS (Aiant_60800).
L-Lysine => L-Lysyl-tRNA. ATP + L-Lysine + tRNA(Lys) <=> AMP + Diphosphate + L-Lysyl-tRNA (R03658, EC 6.1.1.6). Catalysed by lysyl-tRNA synthetase, class II: lysS (Aiant_39170), Aiant_84430.
L-Methionine => L-Methionyl-tRNA. ATP + L-Methionine + tRNA(Met) <=> AMP + Diphosphate + L-Methionyl-tRNA (R03659, EC 6.1.1.10). Catalysed by methionyl-tRNA synthetase: metG (Aiant_36570).
L-Methionyl-tRNA + 10-Formyltetrahydrofolate <=> Tetrahydrofolate + N-Formylmethionyl-tRNA (R03940, EC 2.1.2.9). Catalysed by methionyl-tRNA formyltransferase: fmt (Aiant_21440).
L-Phenylalanine => L-Phenylalanyl-tRNA(Phe). ATP + L-Phenylalanine + tRNA(Phe) <=> AMP + Diphosphate + L-Phenylalanyl-tRNA(Phe) (R03660, EC 6.1.1.20). Catalysed by phenylalanyl-tRNA synthetase alpha chain: pheS (Aiant_21220); phenylalanyl-tRNA synthetase beta chain: pheT (Aiant_21210).
L-Proline => L-Prolyl-tRNA(Pro). ATP + L-Proline + tRNA(Pro) <=> AMP + Diphosphate + L-Prolyl-tRNA(Pro) (R03661, EC 6.1.1.15). Catalysed by prolyl-tRNA synthetase: proS_1 (Aiant_31200), proS_2 (Aiant_43030).
L-Serine => L-Seryl-tRNA(Ser). ATP + L-Serine + tRNA(Ser) <=> AMP + Diphosphate + L-Seryl-tRNA(Ser) (R03662, EC 6.1.1.11). Catalysed by seryl-tRNA synthetase: serS (Aiant_42060).
L-Threonine => L-Threonyl-tRNA(Thr). ATP + L-Threonine + tRNA(Thr) <=> AMP + Diphosphate + L-Threonyl-tRNA(Thr) (R03663, EC 6.1.1.3). Catalysed by threonyl-tRNA synthetase: thrS (Aiant_22500), Aiant_31990.
L-Tryptophan => L-Tryptophanyl-tRNA(Trp). ATP + L-Tryptophan + tRNA(Trp) <=> AMP + Diphosphate + L-Tryptophanyl-tRNA(Trp) (R03664, EC 6.1.1.2). Catalysed by tryptophanyl-tRNA synthetase: trpS (Aiant_36330), trpS1 (Aiant_55870).
L-Valine => L-Valyl-tRNA(Val). ATP + L-Valine + tRNA(Val) <=> AMP + Diphosphate + L-Valyl-tRNA(Val) (R03665, EC 6.1.1.9). Catalysed by valyl-tRNA synthetase: valS_1 (Aiant_33430), valS_2 (Aiant_35470), valS_3 (Aiant_55670).
L-Aspartate => L-Aspartyl-tRNA(Asp). tRNA(Asp) + L-Aspartate + ATP <=> L-Aspartyl-tRNA(Asp) + Diphosphate + AMP (R05577, EC 6.1.1.12, 6.1.1.23). Catalysed by aspartyl-tRNA synthetase: aspS (Aiant_21920); nondiscriminating aspartyl-tRNA synthetase: aspC.
L-Glutamate => L-Glutamyl-tRNA(Glu). tRNA(Glu) + L-Glutamate + ATP <=> L-Glutamyl-tRNA(Glu) + Diphosphate + AMP (R05578, EC 6.1.1.17). Catalysed by glutamyl-tRNA synthetase: gltX (Aiant_57740).
L-Serine => L-Seryl-tRNA(Sec). ATP + L-Serine + tRNA(Sec) <=> AMP + Diphosphate + L-Seryl-tRNA(Sec) (R08218, EC 6.1.1.11). Catalysed by seryl-tRNA synthetase: serS.
L-Seryl-tRNA(Sec) => L-Selenocysteinyl-tRNA(Sec). L-Seryl-tRNA(Sec) + Selenophosphoric acid <=> L-Selenocysteinyl-tRNA(Sec) + Orthophosphate (R08219, EC 2.9.1.1). Catalysed by L-seryl-tRNA(Ser) seleniumtransferase: selA (Aiant_17240).

Other genes on the map:
Aiant_t00260: tRNA-Ala [K14218]
Aiant_t00460: tRNA-Ala [K14218]
Aiant_t00570: tRNA-Ala [K14218]
Aiant_t00760: tRNA-Ala [K14218]
Aiant_t00070: tRNA-Arg [K14219]
Aiant_t00250: tRNA-Arg [K14219]
Aiant_t00410: tRNA-Arg [K14219]
Aiant_t00530: tRNA-Arg [K14219]
Aiant_t00680: tRNA-Arg [K14219]
Aiant_t00810: tRNA-Arg [K14219]
Aiant_t00840: tRNA-Asn [K14220]
Aiant_t00610: tRNA-Asp [K14221]
Aiant_t00030: tRNA-Cys [K14222]
Aiant_t00320: tRNA-Cys [K14222]
Aiant_t00350: tRNA-Cys [K14222]
Aiant_t00670: tRNA-Cys [K14222]
Aiant_t00390: tRNA-Gln [K14223]
Aiant_t00450: tRNA-Gln [K14223]
Aiant_t00100: tRNA-Glu [K14224]
Aiant_t00380: tRNA-Glu [K14224]
Aiant_t00400: tRNA-Glu [K14224]
Aiant_t00620: tRNA-Glu [K14224]
Aiant_t00220: tRNA-Gly [K14225]
Aiant_t00330: tRNA-Gly [K14225]
Aiant_t00360: tRNA-Gly [K14225]
Aiant_t00590: tRNA-Gly [K14225]
Aiant_t00820: tRNA-Gly [K14225]
Aiant_t00780: tRNA-His [K14226]
Aiant_t00560: tRNA-Ile [K14227]
Aiant_t00050: tRNA-Leu [K14228]
Aiant_t00210: tRNA-Leu [K14228]
Aiant_t00580: tRNA-Leu [K14228]
Aiant_t00750: tRNA-Leu [K14228]
Aiant_t00770: tRNA-Leu [K14228]
Aiant_t00880: tRNA-Leu [K14228]
Aiant_t00910: tRNA-Leu [K14228]
Aiant_t00130: tRNA-Lys [K14229]
Aiant_t00630: tRNA-Lys [K14229]
Aiant_t00790: tRNA-Lys [K14229]
Aiant_t00800: tRNA-Lys [K14229]
Aiant_t00430: tRNA-Met [K14230]
Aiant_t00440: tRNA-Met [K14230]
Aiant_t00720: tRNA-Met [K14230]
Aiant_t00850: tRNA-Met [K14230]
Aiant_t00600: tRNA-Phe [K14231]
Aiant_t00160: tRNA-Pro [K14232]
Aiant_t00290: tRNA-Pro [K14232]
Aiant_t00490: tRNA-Pro [K14232]
Aiant_t00830: tRNA-Pro [K14232]
Aiant_t00180: tRNA-Ser [K14233]
Aiant_t00510: tRNA-Ser [K14233]
Aiant_t00520: tRNA-Ser [K14233]
Aiant_t00540: tRNA-Ser [K14233]
Aiant_t00550: tRNA-Ser [K14233]
Aiant_t00230: tRNA-Thr [K14234]
Aiant_t00470: tRNA-Thr [K14234]
Aiant_t00640: tRNA-Thr [K14234]
Aiant_t00710: tRNA-Thr [K14234]
Aiant_t00270: tRNA-Trp [K14235]
Aiant_t00730: tRNA-Trp [K14235]
Aiant_t00700: tRNA-Tyr [K14236]
Aiant_t00080: tRNA-Val [K14237]
Aiant_t00110: tRNA-Val [K14237]
Aiant_t00300: tRNA-Val [K14237]
Aiant_t00310: tRNA-Val [K14237]
Aiant_t00340: tRNA-Val [K14237]
Aiant_t00860: tRNA-Val [K14237]
Aiant_t00280: tRNA-Sec [K14238]
